Coenzyme metabolism > chlorophyll metabolism > chlorophyll catabolism > chlorophyll b reductase complex > component NYC1
Physcomitrium patens, MapMan bin assignment (PLAZA 5.0)

Identifier: 7.13.2.4.1
Parent bin: Coenzyme metabolism > chlorophyll metabolism > chlorophyll catabolism > chlorophyll b reductase complex

Genes assigned to this bin (1):
- LOC112286881 (putative chlorophyll(ide) b reductase NYC1, chloroplastic)
